Organism: Carpinus fangiana
Source: MapMan bin assignment (PLAZA 5.0)

Genes assigned to this bin (2):
- Cfa014401
- Cfa020336

MapMan bin: Lipid metabolism > lipid degradation > fatty acid degradation > glyoxylate cycle > aconitase
Identifier: 5.7.3.6.2
Parent bin: Lipid metabolism > lipid degradation > fatty acid degradation > glyoxylate cycle
